A KEGG organism pathway
Organism: Acidithiobacillus ferruginosus (Prokaryotes > Bacteria > other Pseudomonadota > Acidithiobacillus)
The steps and any description are KEGG's general ones. This genome's genes are matched to them by orthology.
Only part of this genome's gene assignments is listed here.

Reactions
* L-Tyrosine <=> 3-(4-Hydroxyphenyl)pyruvate. L-Tyrosine + 2-Oxoglutarate <=> 3-(4-Hydroxyphenyl)pyruvate + L-Glutamate (R00734, EC 2.6.1.9). Catalysed by histidinol-phosphate aminotransferase: hisC (HF292_005775), hisC (HF292_013180).

This pathway is Novobiocin biosynthesis - Acidithiobacillus ferruginosus.
KEGG pathway afer00401
Class: Metabolism > Biosynthesis of other secondary metabolites
